superpathway of gibberellin GA12 biosynthesis

Organism: Brassica rapa FPsc
Source: Brapa_FPscCyc table of 20180702 (computationally predicted pathway/genome database)

Reaction steps:
[ent-kaurene biosynthesis I]
1. geranylgeranyl diphosphate => (-)-ent-copalyl diphosphate (EC 5.5.1.13; 5.5.1.13-RXN)
   enzyme: ent-copalyl diphosphate synthase, encoded by Brara.C02792, Brara.I00186
2. (-)-ent-copalyl diphosphate => diphosphate + ent-kaurene (EC 4.2.3.19; 4.2.3.19-RXN)
   enzyme: ent-kaurene synthase, encoded by Brara.G03667, Brara.H00465
[GA12 biosynthesis]
3. H+ + ent-kaurene + dioxygen + NADPH => H2O + NADP+ + ent-kaurenol (EC 1.14.13.78; 1.14.13.78-RXN)
   enzyme: ent-kaurene 19-hydroxylase, encoded by Brara.F02767
4. ent-kaurenol + NADPH + H+ + dioxygen => ent-kaurenal + NADP+ + 2 H2O (EC 1.14.13.78; RXN-5242)
   enzyme: ent-kaurenol 19-dehydrogenase, encoded by Brara.F02767
5. ent-kaurenal + NADPH + dioxygen => ent-kaur-16-en-19-oate + NADP+ + H2O (EC 1.14.13.78; RXN-7580)
   enzyme: ent-kaurenal 19-hydroxylase, encoded by Brara.F02767
6. H+ + ent-kaur-16-en-19-oate + dioxygen + NADPH => ent-7α-hydroxykaur-16-en-19-oate + H2O + NADP+ (EC 1.14.13.79; 1.14.13.79-RXN)
   enzyme: ent-kaurenoate monooxygenase, encoded by Brara.E01148, Brara.J00336
7. ent-7α-hydroxykaur-16-en-19-oate + NADPH + H+ + dioxygen => gibberellin A12-aldehyde + NADP+ + 2 H2O (EC 1.14.13.79; RXN1F-160)
   enzyme: ent-7α-hydroxykaur-16-en-19-oate monooxygenase, encoded by Brara.E01148, Brara.J00336
8. gibberellin A12-aldehyde + NADPH + dioxygen => gibberellin A12 + NADP+ + H2O (EC 1.14.13.79; RXN1F-161)
   enzyme: GA12-aldehyde monooxygenase, encoded by Brara.E01148, Brara.J00336

Genes (7): Brara.C02792, Brara.I00186, Brara.G03667, Brara.H00465, Brara.F02767, Brara.E01148, Brara.J00336

Identifier: PWY-5053
Pathway class: Gibberellin and Gibberellin Precursor Biosynthesis
Sub-pathways: GA12 biosynthesis; ent-kaurene biosynthesis I
Linked pathways: geranylgeranyl diphosphate -> geranylgeranyl diphosphate biosynthesis
Evidence in the reference record: computational

Summary (from the reference record of this pathway):
Note: The existence of this superpathway in poplar has been computationally predicted. A preliminary review by a curator indicates that the pathway might be relevant in poplar. Most importantly, GA12, which is derived from ent-kaurene, and many of its downstream products have been detected in Populus species [PMID 10888850, 11941469, 11867101, 19228336] and the steps of GA12 biosynthesis appear to be conserved among higher plants [PMID 16236158]. In addition, there is evidence for the transcription of a putative ent-copalyl diphosphate synthase in Populus tremula [PMID 16236158]. Nevertheless, the existence of this pathway in poplar has not been experimentally verified. For more information on the pathway please refer to the corresponding PlantCyc pathway linked to this page and please refer to the component subpathways linked to this pathway.
